# Acinetobacter indicus yy_1

Carbohydrate-active enzymes of this genome, by CAZy family (locus or protein name [GenBank protein]).
Taxonomy ID: 756892
Lineage: cellular organisms; Bacteria; Pseudomonadati; Pseudomonadota; Gammaproteobacteria; Moraxellales; Moraxellaceae; Acinetobacter
Glycoside Hydrolases (GH) in 14 proteins; GlycosylTransferases (GT) in 20 proteins; Carbohydrate Esterases (CE) in 3 proteins; Carbohydrate-Binding Modules (CBM) in 5 proteins

GH3 (1): E5093_12990 (NagZ) [QLB60403.1]
GH23 (4): E5093_08025 [QLB59525.1]; E5093_04205 [QLB58842.1]; E5093_04220 [QLB58845.1]; E5093_02400 [QLB58512.1]
GH23+CBM50+CBM50+CBM50+CBM50+CBM50+CBM50+CBM50+CBM50 (1): E5093_10465 [QLB59956.1]
GH25 (1): E5093_00995 [QLB58254.1]
GH103 (2): E5093_00125 [QLB58106.1]; E5093_09935 (MltB) [QLB59877.1]
GH104 (1): E5093_09690 [QLB59834.1]
GH108 (1): E5093_09660 [QLB59828.1]
GHnc (2): E5093_04915 (MltG) [QLB58968.1]; E5093_09940 [QLB59878.1]
GT2 (3): E5093_11595 (PgaC) [QLB60159.1]; E5093_04000 (PgaC) [QLB58804.1]; E5093_03225 [QLB58662.1]
GT2+GT2 (1): E5093_12500 [QLB60907.1]
GT4 (4): E5093_02695 [QLB58566.1]; E5093_12490 (fragment) [QLB60313.1]; E5093_00370 [QLB58146.1]; E5093_12495 [QLB60314.1]
GT19 (1): E5093_06785 [QLB59295.1]
GT20 (1): E5093_03205 [QLB58658.1]
GT25 (1): E5093_12485 [QLB60312.1]
GT28 (1): E5093_14690 (MurG) [QLB60703.1]
GT30 (1): E5093_14575 [QLB60680.1]
GT51 (3): E5093_09470 (MrcB) [QLB59794.1]; E5093_13985 (PonA) [QLB60578.1]; E5093_10840 (MtgA) [QLB60025.1]
GT81 (1): E5093_05445 [QLB59061.1]
GT119 (2): E5093_08340 (RodA) [QLB59581.1]; E5093_01220 (FtsW) [QLB58297.1]
GT121 (1): E5093_12465 [QLB60308.1]
CE4 (1): E5093_14770 (PuuE) [QLB60719.1]
CE4+GH153 (1): E5093_11600 (PgaB) [QLB60160.1]
CE11 (1): E5093_14660 [QLB60697.1]
CBM50 (3): E5093_03490 (LysM) [QLB58712.1]; E5093_05325 [QLB59039.1]; E5093_00915 [QLB58244.1]
CBMnc (1): E5093_08295 [QLB59573.1]